Protein biosynthesis > organelle machinery > translation elongation
Brachypodium distachyon, MapMan bin assignment (PLAZA 5.0)

Identifier: 17.7.4
Parent bin: Protein biosynthesis > organelle machinery
Child terms with annotated genes: Protein biosynthesis > organelle machinery > translation elongation > elongation factor (EF-Tu) (2); Protein biosynthesis > organelle machinery > translation elongation > elongation factor (EF-Ts) (3); Protein biosynthesis > organelle machinery > translation elongation > elongation factor (EF-G) (2); Protein biosynthesis > organelle machinery > translation elongation > elongation factor (EF-P) (2)

Protein biosynthesis > organelle machinery > translation elongation > elongation factor (EF-Tu) (2):
LOC100829675, LOC100830133

Protein biosynthesis > organelle machinery > translation elongation > elongation factor (EF-Ts) (3):
LOC100823550 LOC100836461 LOC100842653

Protein biosynthesis > organelle machinery > translation elongation > elongation factor (EF-G) (2):
LOC100820968, LOC100826834

Protein biosynthesis > organelle machinery > translation elongation > elongation factor (EF-P) (2):
- LOC100824737 (elongation factor P)
- LOC100830255 (elongation factor P)
